Exchange with the medium in the metabolic network seed_Opt99287_1 of Salmonella typhimurium (strain LT2 / SGSC1412 / ATCC 700720)

- (EX_cpd00067_e): H(+) [extracellular region] <=> H(+) [model boundary]
- (EX_cpd01171_e): galactitol [extracellular region] <=> galactitol [model boundary]
- (EX_cpd00222_e): D-gluconate [extracellular region] <=> D-gluconate [model boundary]
- (EX_cpd00053_e): L-glutamine [extracellular region] <=> L-glutamine [model boundary]
- (EX_cpd00040_e): glyoxylate [extracellular region] <=> glyoxylate [model boundary]
- (EX_cpd00080_e): sn-glycerol 3-phosphate [extracellular region] <=> sn-glycerol 3-phosphate [model boundary]
- (EX_cpd00540_e): glycine betaine [extracellular region] <=> glycine betaine [model boundary]
- (EX_cpd01908_e): glycerol 2-phosphate [extracellular region] <=> glycerol 2-phosphate [model boundary]
- (EX_cpd00100_e): glycerol [extracellular region] <=> glycerol [model boundary]
- (EX_cpd00033_e): glycine [extracellular region] <=> glycine [model boundary]
- (EX_cpd00042_e): glutathione [extracellular region] <=> glutathione [model boundary]
- (EX_cpd00531_e): Hg(2+) [extracellular region] <=> Hg(2+) [model boundary]
- (EX_cpd00119_e): L-histidine [extracellular region] <=> L-histidine [model boundary]
- (EX_cpd00322_e): L-isoleucine [extracellular region] <=> L-isoleucine [model boundary]
- (EX_cpd03048_e): 2-hydroxyethane-1-sulfonate [extracellular region] <=> 2-hydroxyethane-1-sulfonate [model boundary]
- (EX_cpd00205_e): K(+) [extracellular region] <=> K(+) [model boundary]
- (EX_cpd00159_e): (S)-lactate [extracellular region] <=> (S)-lactate [model boundary]
- (EX_cpd00637_e): D-methionine [extracellular region] <=> D-methionine [model boundary]
- (EX_cpd00060_e): L-methionine [extracellular region] <=> L-methionine [model boundary]
- (EX_cpd00254_e): Mg(2+) [extracellular region] <=> Mg(2+) [model boundary]
- (EX_cpd00030_e): Mn(2+) [extracellular region] <=> Mn(2+) [model boundary]
- (EX_cpd11574_e): molybdate [extracellular region] <=> molybdate [model boundary]
- glutaconyl-CoA decarboxylase (EX_cpd00971_e): Na(+) [extracellular region] <=> Na(+) [model boundary]. EC 7.2.4.5
- (EX_cpd00075_e): nitrite [extracellular region] <=> nitrite [model boundary]
- (EX_cpd00013_e): NH4(+) [extracellular region] <=> NH4(+) [model boundary]
- (EX_cpd00244_e): Ni(2+) [extracellular region] <=> Ni(2+) [model boundary]
- (EX_cpd00355_e): beta-nicotinamide D-ribonucleotide [extracellular region] <=> beta-nicotinamide D-ribonucleotide [model boundary]
- (EX_cpd00209_e): nitrate [extracellular region] <=> nitrate [model boundary]
- (EX_cpd00007_e): O2 [extracellular region] <=> O2 [model boundary]
- (EX_cpd00064_e): L-ornithine [extracellular region] <=> L-ornithine [model boundary]
- (EX_cpd01550_e): N-phosphocreatine [extracellular region] <=> N-phosphocreatine [model boundary]
- (EX_cpd00061_e): phosphoenolpyruvate [extracellular region] <=> phosphoenolpyruvate [model boundary]
- (EX_cpd00066_e): L-phenylalanine [extracellular region] <=> L-phenylalanine [model boundary]
- (EX_cpd00644_e): (R)-pantothenate [extracellular region] <=> (R)-pantothenate [model boundary]
- (EX_cpd00141_e): propanoate [extracellular region] <=> propanoate [model boundary]
- (EX_cpd00012_e): diphosphate [extracellular region] <=> diphosphate [model boundary]
- (EX_cpd00421_e): triphosphate [extracellular region] <=> triphosphate [model boundary]
- (EX_cpd03343_e): 3-phenylpropanoate [extracellular region] <=> 3-phenylpropanoate [model boundary]
- (EX_cpd00118_e): putrescine [extracellular region] <=> putrescine [model boundary]
- (EX_cpd00020_e): pyruvate [extracellular region] <=> pyruvate [model boundary]
- (EX_cpd00105_e): D-ribose [extracellular region] <=> D-ribose [model boundary]
- (EX_cpd00588_e): D-sorbitol [extracellular region] <=> D-sorbitol [model boundary]
- (EX_cpd00054_e): L-serine [extracellular region] <=> L-serine [model boundary]
- (EX_cpd00048_e): sulfate [extracellular region] <=> sulfate [model boundary]
- (EX_cpd00264_e): spermidine [extracellular region] <=> spermidine [model boundary]
- (EX_cpd00036_e): succinate [extracellular region] <=> succinate [model boundary]
- (EX_cpd00666_e): (2R,3R)-tartrate [extracellular region] <=> (2R,3R)-tartrate [model boundary]
- (EX_cpd16654_e): tricarballylate [extracellular region] <=> tricarballylate [model boundary]
- (EX_cpd01414_e): tetrathionate [extracellular region] <=> tetrathionate [model boundary]
- (EX_cpd00184_e): thymidine [extracellular region] <=> thymidine [model boundary]
- (EX_cpd08928_e): O-phospho-L-threonine [extracellular region] <=> O-phospho-L-threonine [model boundary]
- (EX_cpd00161_e): L-threonine [extracellular region] <=> L-threonine [model boundary]
- (EX_cpd00441_e): trimethylamine [extracellular region] <=> trimethylamine [model boundary]
- (EX_cpd00268_e): thiosulfate [extracellular region] <=> thiosulfate [model boundary]
- (EX_cpd00374_e): tyramine [extracellular region] <=> tyramine [model boundary]
- (EX_cpd00300_e): urate [extracellular region] <=> urate [model boundary]
- (EX_cpd00156_e): L-valine [extracellular region] <=> L-valine [model boundary]
- (EX_cpd00309_e): xanthine [extracellular region] <=> xanthine [model boundary]
- (EX_cpd00154_e): D-xylose [extracellular region] <=> D-xylose [model boundary]
- (EX_cpd00034_e): Zn(2+) [extracellular region] <=> Zn(2+) [model boundary]
- (EX_cpd00406_e): hypotaurine [extracellular region] <=> hypotaurine [model boundary]
- (EX_cpd15584_e): methyl alpha-D-glucopyranoside [extracellular region] <=> methyl alpha-D-glucopyranoside [model boundary]
- (EX_cpd00224_e): L-arabinose [extracellular region] <=> L-arabinose [model boundary]
- (BIOMASS_EXT/EX_cpd11416_c): biomass [cytoplasm] <=> biomass [model boundary]
- (EX_cpd00489_e): 4-hydroxyphenylacetate [extracellular region] <=> 4-hydroxyphenylacetate [model boundary]
- (EX_cpd00176_e): 2-dehydro-3-deoxy-D-gluconate [extracellular region] <=> 2-dehydro-3-deoxy-D-gluconate [model boundary]
- (EX_cpd00285_e): phosphoethanolamine [extracellular region] <=> phosphoethanolamine [model boundary]
- (EX_cpd00284_e): 6-phospho-D-gluconate [extracellular region] <=> 6-phospho-D-gluconate [model boundary]
- (EX_cpd11582_e): Ala L Thr L [extracellular region] <=> Ala L Thr L [model boundary]
- (EX_cpd11586_e): Ala L glu L [extracellular region] <=> Ala L glu L [model boundary]
- (EX_cpd11583_e): L-alanyl-L-leucine [extracellular region] <=> L-alanyl-L-leucine [model boundary]
- (EX_cpd05190_e): L-djenkolic acid [extracellular region] <=> L-djenkolic acid [model boundary]
- (EX_cpd01912_e): beta-L-fucose 1-phosphate [extracellular region] <=> beta-L-fucose 1-phosphate [model boundary]
- (EX_cpd11581_e): Gly asn L [extracellular region] <=> Gly asn L [model boundary]
- (EX_cpd11592_e): Gly glu L [extracellular region] <=> Gly glu L [model boundary]
- (EX_cpd11588_e): Gly pro L [extracellular region] <=> Gly pro L [model boundary]
- (EX_cpd00485_e): alpha-D-mannose 1-phosphate [extracellular region] <=> alpha-D-mannose 1-phosphate [model boundary]
- (EX_cpd15585_e): Beta Methylglucoside [extracellular region] <=> Beta Methylglucoside [model boundary]
- (EX_cpd11590_e): Met L ala L [extracellular region] <=> Met L ala L [model boundary]
- (EX_cpd11576_e): L methionine R oxide [extracellular region] <=> L methionine R oxide [model boundary]
- (EX_cpd00280_e): beta-D-galacturonate [extracellular region] <=> beta-D-galacturonate [model boundary]
- (EX_cpd00870_e): 4-(trimethylamino)butanoate [extracellular region] <=> 4-(trimethylamino)butanoate [model boundary]
- (EX_cpd00023_e): L-glutamate [extracellular region] <=> L-glutamate [model boundary]
- (EX_cpd00138_e): D-mannose [extracellular region] <=> D-mannose [model boundary]
- (EX_cpd01914_e): L-methionine S-oxide [extracellular region] <=> L-methionine S-oxide [model boundary]
- (EX_cpd00314_e): D-mannitol [extracellular region] <=> D-mannitol [model boundary]
- (EX_cpd00009_e): phosphate [extracellular region] <=> phosphate [model boundary]
- (EX_cpd00129_e): L-proline [extracellular region] <=> L-proline [model boundary]
- (EX_cpd00396_e): L-rhamnopyranose [extracellular region] <=> L-rhamnopyranose [model boundary]
- (EX_cpd03047_e): taurocholate [extracellular region] <=> taurocholate [model boundary]
- (EX_cpd00811_e): trimethylamine N-oxide [extracellular region] <=> trimethylamine N-oxide [model boundary]
- (EX_cpd03912_e): 4-O-phospho-L-tyrosine [extracellular region] <=> 4-O-phospho-L-tyrosine [model boundary]
- (EX_cpd00073_e): urea [extracellular region] <=> urea [model boundary]
- (EX_cpd00305_e): thiamine [extracellular region] <=> thiamine [model boundary]
- (EX_cpd00072_e): beta-D-fructose 6-phosphate [extracellular region] <=> beta-D-fructose 6-phosphate [model boundary]
- (EX_cpd03702_e): 2',3'-cyclophospho-GMP [extracellular region] <=> 2',3'-cyclophospho-GMP [model boundary]
- (EX_cpd00417_e): L-arabinitol [extracellular region] <=> L-arabinitol [model boundary]
- (EX_cpd00232_e): N-acetylneuraminate [extracellular region] <=> N-acetylneuraminate [model boundary]
- (EX_cpd11596_e): butane-1-sulfonate [extracellular region] <=> butane-1-sulfonate [model boundary]
- (EX_cpd00082_e): D-fructose [extracellular region] <=> D-fructose [model boundary]
- (EX_cpd00106_e): fumarate [extracellular region] <=> fumarate [model boundary]
- (EX_cpd01756_e): N-acetyl-L-methionine [extracellular region] <=> N-acetyl-L-methionine [model boundary]
- (EX_cpd00339_e): 5-aminopentanoate [extracellular region] <=> 5-aminopentanoate [model boundary]
- (EX_cpd00213_e): (R)-lipoamide [extracellular region] <=> (R)-lipoamide [model boundary]
- (EX_cpd04097_e): Pb(2+) [extracellular region] <=> Pb(2+) [model boundary]
- (EX_cpd01981_e): 5-(methylsulfanyl)-D-ribose [extracellular region] <=> 5-(methylsulfanyl)-D-ribose [model boundary]
- (EX_cpd01242_e): 2-deoxy-D-ribose [extracellular region] <=> 2-deoxy-D-ribose [model boundary]
- (EX_cpd00751_e): alpha-L-fucose [extracellular region] <=> alpha-L-fucose [model boundary]
- (EX_cpd03884_e): Psicopyranose [extracellular region] <=> Psicopyranose [model boundary]
- (EX_cpd00467_e): 3-sulfino-L-alanine [extracellular region] <=> 3-sulfino-L-alanine [model boundary]
- (EX_cpd00288_e): alpha-D-glucosamine 6-phosphate [extracellular region] <=> alpha-D-glucosamine 6-phosphate [model boundary]
- (EX_cpd00164_e): D-glucuronate [extracellular region] <=> D-glucuronate [model boundary]
- (EX_cpd00126_e): GMP [extracellular region] <=> GMP [model boundary]
- (EX_cpd00311_e): guanosine [extracellular region] <=> guanosine [model boundary]
- (EX_cpd00121_e): myo-inositol [extracellular region] <=> myo-inositol [model boundary]
- (EX_cpd00246_e): inosine [extracellular region] <=> inosine [model boundary]
- (EX_cpd01329_e): alpha-maltohexaose [extracellular region] <=> alpha-maltohexaose [model boundary]
- (EX_cpd01262_e): alpha-maltotriose [extracellular region] <=> alpha-maltotriose [model boundary]
- (EX_cpd03198_e): melibiose [extracellular region] <=> melibiose [model boundary]
- (EX_cpd00794_e): alpha,alpha-trehalose [extracellular region] <=> alpha,alpha-trehalose [model boundary]
- (EX_cpd00091_e): UMP [extracellular region] <=> UMP [model boundary]
- (EX_cpd00249_e): uridine [extracellular region] <=> uridine [model boundary]
- (EX_cpd01217_e): xanthosine [extracellular region] <=> xanthosine [model boundary]
- (EX_cpd00988_e): 3'-AMP [extracellular region] <=> 3'-AMP [model boundary]
- (EX_cpd00989_e): 3'-UMP [extracellular region] <=> 3'-UMP [model boundary]
- (EX_cpd00492_e): N-acetyl-D-mannosamine [extracellular region] <=> N-acetyl-D-mannosamine [model boundary]
- (EX_cpd00182_e): adenosine [extracellular region] <=> adenosine [model boundary]
- (EX_cpd00046_e): CMP [extracellular region] <=> CMP [model boundary]
- (EX_cpd00367_e): cytidine [extracellular region] <=> cytidine [model boundary]
- (EX_cpd00765_e): L-gulono-1,4-lactone [extracellular region] <=> L-gulono-1,4-lactone [model boundary]
- (EX_cpd00738_e): O-phospho-L-serine [extracellular region] <=> O-phospho-L-serine [model boundary]
- (EX_cpd00108_e): D-galactose [extracellular region] <=> D-galactose [model boundary]
- (EX_cpd00226_e): hypoxanthine [extracellular region] <=> hypoxanthine [model boundary]
- (EX_cpd00079_e): D-glucose 6-phosphate [extracellular region] <=> D-glucose 6-phosphate [model boundary]
- (EX_cpd00235_e): alpha-D-mannose 6-phosphate [extracellular region] <=> alpha-D-mannose 6-phosphate [model boundary]
- (EX_cpd00276_e): beta-D-glucosamine [extracellular region] <=> beta-D-glucosamine [model boundary]
- (EX_cpd00122_e): N-acetyl-D-glucosamine [extracellular region] <=> N-acetyl-D-glucosamine [model boundary]
- (EX_cpd00089_e): alpha-D-glucose 1-phosphate [extracellular region] <=> alpha-D-glucose 1-phosphate [model boundary]
- (EX_cpd00573_e): L-idonate [extracellular region] <=> L-idonate [model boundary]
- (EX_cpd01067_e): beta-L-lyxopyranose [extracellular region] <=> beta-L-lyxopyranose [model boundary]
- (EX_cpd00130_e): (S)-malate [extracellular region] <=> (S)-malate [model boundary]
- (EX_cpd00589_e): D-tagatopyranose [extracellular region] <=> D-tagatopyranose [model boundary]
- (EX_cpd00151_e): Thymine [extracellular region] <=> Thymine [model boundary]
- (EX_cpd00069_e): L-tyrosine [extracellular region] <=> L-tyrosine [model boundary]
- (EX_cpd00092_e): Uracil [extracellular region] <=> Uracil [model boundary]
- (EX_cpd00609_e): D-glucarate [extracellular region] <=> D-glucarate [model boundary]
- (EX_cpd00065_e): L-tryptophan [extracellular region] <=> L-tryptophan [model boundary]
- (EX_cpd03724_e): ferrichrome [extracellular region] <=> ferrichrome [model boundary]
- (EX_cpd00029_e): acetate [extracellular region] <=> acetate [model boundary]
- (EX_cpd00652_e): galactarate [extracellular region] <=> galactarate [model boundary]
- (EX_cpd00039_e): L-lysine [extracellular region] <=> L-lysine [model boundary]
- (EX_cpd00635_e): Cbl [extracellular region] <=> Cbl [model boundary]
- (EX_cpd00107_e): L-leucine [extracellular region] <=> L-leucine [model boundary]
- (EX_cpd00179_e): D-maltose [extracellular region] <=> D-maltose [model boundary]
- (EX_cpd00027_e): D-glucose [extracellular region] <=> D-glucose [model boundary]
- (EX_cpd01092_e): allantoin [extracellular region] <=> allantoin [model boundary]
- (EX_cpd00041_e): L-aspartate [extracellular region] <=> L-aspartate [model boundary]
- (EX_cpd11589_e): glycyl-L-aspartate [extracellular region] <=> glycyl-L-aspartate [model boundary]
- (EX_cpd11580_e): glycyl-L-glutamine [extracellular region] <=> glycyl-L-glutamine [model boundary]
- (EX_cpd11591_e): glycyl-L-methionine [extracellular region] <=> glycyl-L-methionine [model boundary]
- (EX_cpd01570_e): 2',3'-cyclophospho-AMP [extracellular region] <=> 2',3'-cyclophospho-AMP [model boundary]
- (EX_cpd01571_e): 2',3'-cyclophospho-CMP [extracellular region] <=> 2',3'-cyclophospho-CMP [model boundary]
- (EX_cpd01572_e): 2',3'-cyclophospho-UMP [extracellular region] <=> 2',3'-cyclophospho-UMP [model boundary]
- (EX_cpd00094_e): 2-oxobutanoate [extracellular region] <=> 2-oxobutanoate [model boundary]
- (EX_cpd00482_e): (2R)-2-phosphoglycerate [extracellular region] <=> (2R)-2-phosphoglycerate [model boundary]
- (EX_cpd03454_e): 3'-CMP [extracellular region] <=> 3'-CMP [model boundary]
- (EX_cpd03701_e): 3'-GMP [extracellular region] <=> 3'-GMP [model boundary]
- (EX_cpd00169_e): (2R)-3-phosphoglycerate [extracellular region] <=> (2R)-3-phosphoglycerate [model boundary]
- (EX_cpd00281_e): 4-aminobutanoate [extracellular region] <=> 4-aminobutanoate [model boundary]
- (EX_cpd15378_e): 4-hydroxybenzyl alcohol [extracellular region] <=> 4-hydroxybenzyl alcohol [model boundary]
- (EX_cpd00128_e): adenine [extracellular region] <=> adenine [model boundary]
- (EX_cpd02233_e): (2-aminoethyl)phosphonate [extracellular region] <=> (2-aminoethyl)phosphonate [model boundary]
- (EX_cpd00024_e): 2-oxoglutarate [extracellular region] <=> 2-oxoglutarate [model boundary]
- (EX_cpd00117_e): D-alanine [extracellular region] <=> D-alanine [model boundary]
- (EX_cpd00035_e): L-alanine [extracellular region] <=> L-alanine [model boundary]
- (EX_cpd00018_e): AMP [extracellular region] <=> AMP [model boundary]
- (EX_cpd00051_e): L-arginine [extracellular region] <=> L-arginine [model boundary]
- (EX_cpd00132_e): L-asparagine [extracellular region] <=> L-asparagine [model boundary]
- (EX_cpd00320_e): D-aspartate [extracellular region] <=> D-aspartate [model boundary]
- (EX_cpd00063_e): Ca(2+) [extracellular region] <=> Ca(2+) [model boundary]. EC 3.6.3.8
- (EX_cpd01012_e): Cd(2+) [extracellular region] <=> Cd(2+) [model boundary]
- (EX_cpd01017_e): L-cysteinylglycine [extracellular region] <=> L-cysteinylglycine [model boundary]
- (EX_cpd00274_e): L-citrulline [extracellular region] <=> L-citrulline [model boundary]
- (EX_cpd00137_e): citrate [extracellular region] <=> citrate [model boundary]
- (EX_cpd00099_e): chloride [extracellular region] <=> chloride [model boundary]
- (EX_cpd00011_e): CO2 [extracellular region] <=> CO2 [model boundary]
- (EX_cpd00149_e): Co(2+) [extracellular region] <=> Co(2+) [model boundary]
- (EX_cpd00266_e): (R)-carnitine [extracellular region] <=> (R)-carnitine [model boundary]
- (EX_cpd00307_e): cytosine [extracellular region] <=> cytosine [model boundary]
- (EX_cpd00058_e): Cu(2+) [extracellular region] <=> Cu(2+) [model boundary]
- (EX_cpd00587_e): D-cysteine [extracellular region] <=> D-cysteine [model boundary]
- (EX_cpd00084_e): L-cysteine [extracellular region] <=> L-cysteine [model boundary]
- (EX_cpd00438_e): 2'-deoxyadenosine [extracellular region] <=> 2'-deoxyadenosine [model boundary]
- (EX_cpd01155_e): cadaverine [extracellular region] <=> cadaverine [model boundary]
- (EX_cpd00654_e): 2'-deoxycytidine [extracellular region] <=> 2'-deoxycytidine [model boundary]
- (EX_cpd00277_e): 2'-deoxyguanosine [extracellular region] <=> 2'-deoxyguanosine [model boundary]
- (EX_cpd03279_e): 2'-deoxyinosine [extracellular region] <=> 2'-deoxyinosine [model boundary]
- (EX_cpd00550_e): D-serine [extracellular region] <=> D-serine [model boundary]
- (EX_cpd00298_e): dTMP [extracellular region] <=> dTMP [model boundary]
- (EX_cpd00412_e): 2'-deoxyuridine [extracellular region] <=> 2'-deoxyuridine [model boundary]
- (EX_cpd00162_e): ethanolamine [extracellular region] <=> ethanolamine [model boundary]
- (EX_cpd00001_e): H2O [extracellular region] <=> H2O [model boundary]
- (EX_cpd03847_e): tetradecanoate [extracellular region] <=> tetradecanoate [model boundary]
- (EX_cpd00214_e): hexadecanoate [extracellular region] <=> hexadecanoate [model boundary]
- (EX_cpd01080_e): octadecanoate [extracellular region] <=> octadecanoate [model boundary]
- (EX_cpd10515_e): Fe(2+) [extracellular region] <=> Fe(2+) [model boundary]
- (EX_cpd10516_e): Fe(3+) [extracellular region] <=> Fe(3+) [model boundary]
- (EX_cpd00047_e): formate [extracellular region] <=> formate [model boundary]
- (EX_cpd00653_e): D-galactonate [extracellular region] <=> D-galactonate [model boundary]
- (EX_cpd11585_e): L-alanylglycine [extracellular region] <=> L-alanylglycine [model boundary]
- (EX_cpd01939_e): uridine 2'-phosphate [extracellular region] <=> uridine 2'-phosphate [model boundary]
- (EX_cpd00700_e): adenosine 2'-phosphate [extracellular region] <=> adenosine 2'-phosphate [model boundary]
- (EX_cpd00611_e): D-threonine [extracellular region] <=> D-threonine [model boundary]
- (EX_cpd13391_e): Tween 20 [extracellular region] <=> Tween 20 [model boundary]
- (EX_cpd00549_e): D-lysine [extracellular region] <=> D-lysine [model boundary]
- (EX_cpd00432_e): (2R,3S)-tartrate [extracellular region] <=> (2R,3S)-tartrate [model boundary]
- (EX_cpd10114_e): thiourea [extracellular region] <=> thiourea [model boundary]
- (EX_cpd01622_e): trimetaphosphate [extracellular region] <=> trimetaphosphate [model boundary]
- (EX_cpd11593_e): L-alanyl-L-aspartate [extracellular region] <=> L-alanyl-L-aspartate [model boundary]
- (EX_cpd03776_e): 4-aminobenzenesulfonate [extracellular region] <=> 4-aminobenzenesulfonate [model boundary]
- (EX_cpd15605_e): Gly-Phe [extracellular region] <=> Gly-Phe [model boundary]
- (EX_cpd01991_e): cytidine 2'-phosphate [extracellular region] <=> cytidine 2'-phosphate [model boundary]
- (EX_cpd02274_e): methyl beta-D-galactoside [extracellular region] <=> methyl beta-D-galactoside [model boundary]
- (EX_cpd15603_e): Gly-Cys [extracellular region] <=> Gly-Cys [model boundary]
- (EX_cpd15606_e): Gly-Tyr [extracellular region] <=> Gly-Tyr [model boundary]
- (EX_cpd01588_e): 6-aminohexanoate [extracellular region] <=> 6-aminohexanoate [model boundary]
- (EX_cpd11587_e): L-alanyl-L-glutamine [extracellular region] <=> L-alanyl-L-glutamine [model boundary]
- (EX_cpd02351_e): 2-amino-2-deoxy-D-gluconate [extracellular region] <=> 2-amino-2-deoxy-D-gluconate [model boundary]
- (EX_cpd13392_e): Tween 80 [extracellular region] <=> Tween 80 [model boundary]
- (EX_cpd11594_e): Dextrin [extracellular region] <=> Dextrin [model boundary]
- (EX_cpd03561_e): (2S)-hydroxybutanoate [extracellular region] <=> (2S)-hydroxybutanoate [model boundary]
- (EX_cpd03424_e): Vitamin B12 [extracellular region] <=> Vitamin B12 [model boundary]
- (EX_cpd11584_e): L-alanyl-L-histidine [extracellular region] <=> L-alanyl-L-histidine [model boundary]
- (EX_cpd15604_e): glycyl-L-leucine [extracellular region] <=> glycyl-L-leucine [model boundary]
- (EX_cpd00423_e): Vitamin B12r [extracellular region] <=> Vitamin B12r [model boundary]
- (EX_cpd11577_e): L-lanthionine [extracellular region] <=> L-lanthionine [model boundary]
- (EX_cpd01308_e): D-asparagine [extracellular region] <=> D-asparagine [model boundary]
- (EX_cpd01665_e): O-phospho-D-serine [extracellular region] <=> O-phospho-D-serine [model boundary]
